# Vradi0083s00100 targets

Organism: Vigna radiata
Source: PlantRegMap
Method: promoter motif matches that lie in conserved elements or pass the FunTFBS conservation filter

Targets with a functional binding site (FunTFBS) (20):
Vradi01g05310, Vradi01g06570, Vradi01g08290, Vradi01g12440, Vradi02g04910, Vradi02g06110, Vradi0332s00180, Vradi0365s00010, Vradi04g02440, Vradi04g02780, Vradi04g06910, Vradi05g02530, Vradi07g15660, Vradi07g27840, Vradi08g10360, Vradi08g16500, Vradi08g19420, Vradi08g23000, Vradi11g05870, Vradi11g08990

Targets with a motif in a conserved element (40):
Vradi06g02980, Vradi10g10400, Vradi03g03560, Vradi05g15860, Vradi11g01710, Vradi04g03190, Vradi10g00960, Vradi05g17920, Vradi02g05350, Vradi0259s00030, Vradi07g27010, Vradi05g15850, Vradi08g01650, Vradi02g14330, Vradi05g16110, Vradi07g27990, Vradi0228s00070, Vradi04g11560, Vradi07g25940, Vradi0380s00050, Vradi0385s00110, Vradi07g05210, Vradi05g01260, Vradi0238s00020, Vradi09g07210,
Vradi10g11820, Vradi05g13010, Vradi01g09580, Vradi03g06220, Vradi08g01240, Vradi0086s00470, Vradi02g12220, Vradi01g04950, Vradi02g13290, Vradi03g06700, Vradi01g08650, Vradi0111s00180, Vradi0212s00060, Vradi08g07640, Vradi07g29690
